1-deoxy-D-xylulose 5-phosphate biosynthesis in Propionibacterium ruminifibrarum

Class: Metabolic intermediate biosynthesis. Proteins placed by automatic annotation (unreviewed entries).

Sub-pathway: 1-deoxy-D-xylulose 5-phosphate from D-glyceraldehyde 3-phosphate and pyruvate
Step 1 of 1: 1-deoxy-D-xylulose-5-phosphate synthase (EC 2.2.1.7). Genes: dxs (PROPJV5_0380, A0A375I029)
  D-glyceraldehyde 3-phosphate + pyruvate + H(+) = 1-deoxy-D-xylulose 5-phosphate + CO2 [RHEA:12605]
